Chloroalkane and chloroalkene degradation - Thermofilum pendens
KEGG pathway tpe00625
Organism: Thermofilum pendens (Prokaryotes > Archaea > Thermoproteota > Thermofilum)
Genes are placed on KEGG's reference pathway by orthology. The organism may not use every step.
Class: Metabolism > Xenobiotics biodegradation and metabolism

## Reactions
trans-3-Chloro-2-propene-1-ol => trans-3-Chloroallyl aldehyde. trans-3-Chloro-2-propene-1-ol + NAD+ <=> trans-3-Chloroallyl aldehyde + NADH + H+ (R05233, EC 1.1.1.1). Catalysed by alcohol dehydrogenase: Tpen_1516.
cis-3-Chloro-2-propene-1-ol => cis-3-Chloroallyl aldehyde. cis-3-Chloro-2-propene-1-ol + NAD+ <=> cis-3-Chloroallyl aldehyde + NADH + H+ (R05234, EC 1.1.1.1). Catalysed by alcohol dehydrogenase: Tpen_1516.
